A KEGG organism pathway
Organism: Halioglobus japonicus (Prokaryotes > Bacteria > other Gammaproteobacteria > Halioglobus)
Genes are placed on KEGG's reference pathway by orthology. The organism may not use every step.

Reaction sequence 1:
1. D-Fructose 6-phosphate => D-Glucosamine 6-phosphate. L-Glutamine + D-Fructose 6-phosphate <=> L-Glutamate + D-Glucosamine 6-phosphate (R00768, EC 2.6.1.16). Catalysed by glutamine---fructose-6-phosphate transaminase (isomerizing): BST95_03140.
2. D-Glucosamine 6-phosphate <=> alpha-D-Glucosamine 1-phosphate. alpha-D-Glucosamine 1-phosphate <=> D-Glucosamine 6-phosphate (R02060, EC 5.4.2.10). Catalysed by phosphoglucosamine mutase: BST95_18590.
3. alpha-D-Glucosamine 1-phosphate => N-Acetyl-alpha-D-glucosamine 1-phosphate. Acetyl-CoA + alpha-D-Glucosamine 1-phosphate <=> CoA + N-Acetyl-alpha-D-glucosamine 1-phosphate (R05332, EC 2.3.1.157). Catalysed by bifunctional UDP-N-acetylglucosamine pyrophosphorylase / glucosamine-1-phosphate N-acetyltransferase: BST95_03135.
4. N-Acetyl-alpha-D-glucosamine 1-phosphate => UDP-N-acetyl-alpha-D-glucosamine. UTP + N-Acetyl-alpha-D-glucosamine 1-phosphate <=> Diphosphate + UDP-N-acetyl-alpha-D-glucosamine (R00416, EC 2.7.7.23). Catalysed by bifunctional UDP-N-acetylglucosamine pyrophosphorylase / glucosamine-1-phosphate N-acetyltransferase: BST95_03135.
5. UDP-N-acetyl-alpha-D-glucosamine => UDP-N-acetyl-3-(1-carboxyvinyl)-D-glucosamine. Phosphoenolpyruvate + UDP-N-acetyl-alpha-D-glucosamine <=> UDP-N-acetyl-3-(1-carboxyvinyl)-D-glucosamine + Orthophosphate (R00660, EC 2.5.1.7). Catalysed by UDP-N-acetylglucosamine 1-carboxyvinyltransferase: BST95_05550, BST95_17655.
6. UDP-N-acetyl-3-(1-carboxyvinyl)-D-glucosamine => UDP-N-acetylmuramate. UDP-N-acetylmuramate + NAD+ <=> UDP-N-acetyl-3-(1-carboxyvinyl)-D-glucosamine + NADH + H+ (R03191, EC 1.3.1.98). Catalysed by UDP-N-acetylmuramate dehydrogenase: BST95_11510. Alternatively: UDP-N-acetylmuramate + NADP+ <=> UDP-N-acetyl-3-(1-carboxyvinyl)-D-glucosamine + NADPH + H+ (R03192, EC 1.3.1.98). Catalysed by UDP-N-acetylmuramate dehydrogenase: BST95_11510.

Reaction sequence 2:
1. alpha-D-Galactose => alpha-D-Galactose 1-phosphate. ATP + alpha-D-Galactose <=> ADP + alpha-D-Galactose 1-phosphate (R01092, EC 2.7.1.6). Catalysed by galactokinase: BST95_07865.
2. alpha-D-Galactose 1-phosphate <=> UDP-alpha-D-galactose. UDP-glucose + alpha-D-Galactose 1-phosphate <=> D-Glucose 1-phosphate + UDP-alpha-D-galactose (R00955, EC 2.7.7.12). Catalysed by UDPglucose--hexose-1-phosphate uridylyltransferase: BST95_07860.

Reaction sequence 3:
1. UDP-glucose => UDP-glucuronate. UDP-glucose + H2O + 2 NAD+ <=> UDP-glucuronate + 2 NADH + 2 H+ (R00286, EC 1.1.1.22). Catalysed by UDPglucose 6-dehydrogenase: BST95_16045.
2. UDP-glucuronate <=> UDP-D-galacturonate (R01385, EC 5.1.3.6). Catalysed by UDP-glucuronate 4-epimerase: BST95_00285.

Reaction sequence 4:
1. UDP-glucose <=> UDP-alpha-D-galactose (R00291, EC 5.1.3.2). Catalysed by UDP-glucose 4-epimerase: BST95_00280.
2. UDP-alpha-D-galactose <=> UDP-alpha-D-galactofuranose (R00505, EC 5.4.99.9). Catalysed by UDP-galactopyranose mutase: BST95_01245.

Reaction sequence 5 (genes listed for only part of it):
1. 1,6-Anhydro-N-acetyl-beta-muramate => N-Acetylmuramic acid 6-phosphate. ATP + 1,6-Anhydro-N-acetyl-beta-muramate + H2O <=> ADP + N-Acetylmuramic acid 6-phosphate (R12755, EC 2.7.1.170). Catalysed by anhydro-N-acetylmuramic acid kinase: BST95_00945.
2. N-Acetylmuramic acid 6-phosphate => N-Acetylmuramate. N-Acetylmuramic acid 6-phosphate + H2O <=> N-Acetylmuramate + Orthophosphate (R11785, EC 3.1.3.105). Catalysed by N-acetyl-D-muramate 6-phosphate phosphatase: BST95_15605.
3. N-Acetylmuramate => N-Acetylmuramic acid alpha-1-phosphate. N-Acetylmuramate + ATP <=> N-Acetylmuramic acid alpha-1-phosphate + ADP (R11024, EC 2.7.1.221). Catalysed by N-acetylmuramate 1-kinase: BST95_01160.
4. N-Acetylmuramic acid alpha-1-phosphate => UDP-N-acetylmuramate. Reaction R11025. No gene is listed for this step.

Reaction sequence 6 (genes listed for only part of it):
1. alpha-D-Glucose => alpha-D-Glucose 6-phosphate. ATP + alpha-D-Glucose <=> ADP + alpha-D-Glucose 6-phosphate (R01786, EC 2.7.1.2). Catalysed by glucokinase: BST95_04130.
2. alpha-D-Glucose 6-phosphate <=> D-Glucose 1-phosphate. D-Glucose 1-phosphate <=> alpha-D-Glucose 6-phosphate (R00959, EC 5.4.2.2). Catalysed by phosphomannomutase / phosphoglucomutase: BST95_03290.
3. D-Glucose 1-phosphate <=> UDP-glucose. Reaction R00289. No gene is listed for this step.

Further reactions:
  D-Mannose 6-phosphate <=> D-Mannose 1-phosphate (R01818, EC 5.4.2.8). Catalysed by phosphomannomutase / phosphoglucomutase: BST95_03290.
  D-Glucosamine 6-phosphate => D-Fructose 6-phosphate. D-Glucosamine 6-phosphate + H2O <=> D-Fructose 6-phosphate + Ammonia (R00765, EC 3.5.99.6). Catalysed by glucosamine-6-phosphate deaminase: BST95_08035.
  N-Acetyl-D-glucosamine 6-phosphate => D-Glucosamine 6-phosphate. N-Acetyl-D-glucosamine 6-phosphate + H2O <=> D-Glucosamine 6-phosphate + Acetate (R02059, EC 3.5.1.25). Catalysed by N-acetylglucosamine-6-phosphate deacetylase: BST95_08040.
  N-Acetyl-D-glucosamine => N-Acetyl-alpha-D-glucosamine 1-phosphate. N-Acetyl-D-glucosamine + ATP <=> N-Acetyl-alpha-D-glucosamine 1-phosphate + ADP (R08968, EC 2.7.1.162, 2.7.1.-). Catalysed by N-acetylmuramate 1-kinase: BST95_01160.
  D-Glucosamine => D-Glucosamine 6-phosphate. ATP + D-Glucosamine <=> ADP + D-Glucosamine 6-phosphate (R01961, EC 2.7.1.8). Catalysed by glucosamine kinase: BST95_07995.
  Chitobiose => N-Acetyl-D-glucosamine. Chitobiose + H2O <=> 2 N-Acetyl-D-glucosamine (R00022, EC 3.2.1.52). Catalysed by beta-N-acetylhexosaminidase: BST95_05555; hexosaminidase: BST95_07990, BST95_08020.
  alpha-D-Glucose 6-phosphate <=> beta-D-Fructose 6-phosphate (R02740, EC 5.3.1.9). Catalysed by glucose-6-phosphate isomerase: BST95_05775.
  alpha-D-Glucose 6-phosphate <=> D-Fructose 6-phosphate (R13199, EC 5.3.1.9). Catalysed by glucose-6-phosphate isomerase: BST95_05775.
  UDP-L-arabinose <=> UDP-L-arabinofuranose (R09009, EC 5.4.99.9). Catalysed by UDP-galactopyranose mutase: BST95_01245.

Other genes on the map:
  BST95_15190: GDP-mannose dehydrogenase [K02474; EC 1.1.1.136, 1.1.1.-]

The pathway described above: Amino sugar and nucleotide sugar metabolism - Halioglobus japonicus
KEGG pathway hja00520
Class: Metabolism > Glycan biosynthesis and metabolism

Modules complete in this genome:
  UDP-Gal biosynthesis, Gal => UDP-Gal (M00554)
  UDP-GlcNAc biosynthesis, prokaryotes, Fru-6P => UDP-GlcNAc (M00909)
  UDP-MurNAc biosynthesis, Fru-6P => UDP-MurNAc (M00995)
  UDP-GlcA/GalA biosynthesis, UDP-Glc => UDP-GlcA => UDP-GalA (M00999)
  UDP-Galf biosynthesis, UDP-Glc => UDP-Galf (M01004)
